Metabolic network rhea_MESFL of Mesoplasma florum (strain ATCC 33453 / NBRC 100688 / NCTC 11704 / L1) (Acholeplasma florum): one group of reactions.

- GMP reductase: GMP + NADPH + 2 H(+) <=> IMP + NADP(+) + NH4(+) [generic compartment 1]. Genes: MFL_RS00905
- FMN-dependent NADH-azoreductase: 2-(4-dimethylaminophenyl)diazenylbenzoate + 2 NADH + 2 H(+) <=> 2 NAD(+) + anthranilate + N,N-dimethyl-1,4-phenylenediamine [generic compartment 1]. Genes: MFL_RS00230 or MFL_RS00260

Group: Oxidoreductases: acting on other nitrogenous compounds as donors (EC 1.7)
